Carbohydrate metabolism > sucrose metabolism > degradation > invertase activities > alkaline sucrose-specific invertase (CIN)
Calamus simplicifolius, MapMan bin assignment (PLAZA 5.0)

Identifier: 3.1.4.1.3
Parent bin: Carbohydrate metabolism > sucrose metabolism > degradation > invertase activities

Genes assigned to this bin (5):
CALSI_Maker00005772, CALSI_Maker00021069, CALSI_Maker00024926, CALSI_Maker00024931, CALSI_Maker00037264
